MapMan bin: Protein biosynthesis > translation initiation > mRNA loading
Species: Phyllostachys edulis
Database: MapMan bin assignment (PLAZA 5.0)
Identifier: 17.4.2
Parent bin: Protein biosynthesis > translation initiation
Child terms with annotated genes: Protein biosynthesis > translation initiation > mRNA loading > mRNA unwinding factor (eIF4A) (4); Protein biosynthesis > translation initiation > mRNA loading > mRNA unwinding factor (eIF4B) (4); Protein biosynthesis > translation initiation > mRNA loading > eIF4F mRNA unwinding complex (5); Protein biosynthesis > translation initiation > mRNA loading > eIF-iso4F unwinding complex (4); Protein biosynthesis > translation initiation > mRNA loading > mRNA poly-A-tail binding factor (PABP) (7); Protein biosynthesis > translation initiation > mRNA loading > RNA-cap-binding factor (4EHP) (2)

Protein biosynthesis > translation initiation > mRNA loading > mRNA unwinding factor (eIF4A) (4):
PH02Gene02780, PH02Gene24763, PH02Gene29400, PH02Gene35450

Protein biosynthesis > translation initiation > mRNA loading > mRNA unwinding factor (eIF4B) (4):
- PH02Gene47761
- PH02Gene03277
- PH02Gene04049
- PH02Gene49634

Protein biosynthesis > translation initiation > mRNA loading > eIF4F mRNA unwinding complex (5):
PH02Gene02015 PH02Gene07028 PH02Gene18096 PH02Gene20446 PH02Gene39009

Protein biosynthesis > translation initiation > mRNA loading > eIF-iso4F unwinding complex (4):
PH02Gene28341 PH02Gene24446 PH02Gene27812 PH02Gene06657

Protein biosynthesis > translation initiation > mRNA loading > mRNA poly-A-tail binding factor (PABP) (7):
- PH02Gene13492
- PH02Gene30427
- PH02Gene28226
- PH02Gene41402
- PH02Gene26758
- PH02Gene32145
- PH02Gene06626

Protein biosynthesis > translation initiation > mRNA loading > RNA-cap-binding factor (4EHP) (2):
PH02Gene49611 PH02Gene27022
